Tyrosine metabolism - Candidatus Electrothrix scaldis
KEGG pathway esd00350
Organism: Candidatus Electrothrix scaldis (Prokaryotes > Bacteria > Thermodesulfobacteriota > Electrothrix)
The steps and any description are KEGG's general ones. This genome's genes are matched to them by orthology.
Class: Metabolism > Amino acid metabolism

[Reactions]
- L-Tyrosine <=> 3-(4-Hydroxyphenyl)pyruvate. L-Tyrosine + 2-Oxoglutarate <=> 3-(4-Hydroxyphenyl)pyruvate + L-Glutamate (R00734, EC 2.6.1.1, 2.6.1.9). Catalysed by aspartate aminotransferase: SD837_05670; histidinol-phosphate aminotransferase: hisC (SD837_00595); aspartate aminotransferase: SD837_18515.
- Succinate semialdehyde => Succinate. Succinate semialdehyde + NAD+ + H2O <=> Succinate + NADH + H+ (R00713, EC 1.2.1.16). Catalysed by succinate-semialdehyde dehydrogenase / glutarate-semialdehyde dehydrogenase: SD837_03335.
- Succinate semialdehyde => Succinate. Succinate semialdehyde + NADP+ + H2O <=> Succinate + NADPH + H+ (R00714, EC 1.2.1.16, 1.2.1.79). Catalysed by succinate-semialdehyde dehydrogenase / glutarate-semialdehyde dehydrogenase: SD837_03335.
